N-acetylneuraminate degradation in Natronoflexus pectinivorans

Class: Amino-sugar metabolism. Proteins placed by automatic annotation (unreviewed entries).

Sub-pathway: D-fructose 6-phosphate from N-acetylneuraminate
Step 5 of 5: glucosamine-6-phosphate deaminase (EC 3.5.99.6). Genes: nagB (EV194_10866, A0A4R2GGM0), nagB (EV194_10553, A0A4R2GL90)
  alpha-D-glucosamine 6-phosphate + H2O = beta-D-fructose 6-phosphate + NH4(+) [RHEA:12172]
